A KEGG organism pathway
Organism: Muscardinus avellanarius (hazel dormouse)
Genes are placed on KEGG's reference pathway by orthology. The organism may not use every step.
Only part of this genome's gene assignments is listed here.

[Reactions]
  L-Selenocysteine => L-Alanine + Hydrogen selenide. L-Selenocysteine + Reduced acceptor <=> Hydrogen selenide + L-Alanine + Acceptor (R03599, EC 4.4.1.16). Catalysed by selenocysteine lyase: SCLY (308258284).
  Hydrogen selenide => Selenophosphoric acid. ATP + Hydrogen selenide + H2O <=> AMP + Selenophosphoric acid + Orthophosphate (R03595, EC 2.7.9.3). Catalysed by selenide, water dikinase: SEPHS2 (308269305), SEPHS1 (308277687).
  O-Phosphoseryl-tRNA(Sec) + Selenophosphoric acid => L-Selenocysteinyl-tRNA(Sec). O-Phosphoseryl-tRNA(Sec) + Selenophosphoric acid + H2O <=> L-Selenocysteinyl-tRNA(Sec) + 2 Orthophosphate (R08224, EC 2.9.1.2). Catalysed by O-phospho-L-seryl-tRNASec:L-selenocysteinyl-tRNA synthase: SEPSECS (308264615).
  Se-Methyl-L-selenocysteine => Methaneselenol. Se-Methyl-L-selenocysteine + H2O <=> Pyruvate + Ammonia + Methaneselenol (R09366, EC 4.4.1.13). Catalysed by kynurenine---oxoglutarate transaminase / cysteine-S-conjugate beta-lyase / glutamine---phenylpyruvate transaminase: KYAT3 (308260643), LOC308272083 (308272083).
  Se-Methyl-L-selenocysteine => Methylselenopyruvate. Se-Methyl-L-selenocysteine + 4-Methylthio-2-oxobutanoic acid <=> Methylselenopyruvate + L-Methionine (R09373, EC 2.6.1.-). Catalysed by kynurenine---oxoglutarate transaminase / cysteine-S-conjugate beta-lyase / glutamine---phenylpyruvate transaminase: KYAT3, LOC308272083.
  L-Selenocystathionine => Selenohomocysteine. L-Selenocystathionine + H2O <=> Selenohomocysteine + Ammonia + Pyruvate (R04941, EC 4.4.1.13). Catalysed by kynurenine---oxoglutarate transaminase / cysteine-S-conjugate beta-lyase / glutamine---phenylpyruvate transaminase: KYAT3, LOC308272083.
  Selenite => Hydrogen selenide. Hydrogen selenide + 3 NADP+ + 3 H2O <=> Selenite + 3 NADPH + 5 H+ (R03596, EC 1.8.1.9). Catalysed by thioredoxin reductase (NADPH): TXNRD1 (308269701).
  Methylselenic acid => Methaneselenol. 2 NADPH + 2 H+ + Methylselenic acid <=> 2 NADP+ + 2 H2O + Methaneselenol (R09372, EC 1.8.1.9). Catalysed by thioredoxin reductase (NADPH): TXNRD1.

Name of this pathway: Selenocompound metabolism - Muscardinus avellanarius (hazel dormouse)
KEGG pathway mave00450
Class: Metabolism > Metabolism of other amino acids
